Folate transport and metabolism - Marilutibacter alkalisoli
KEGG pathway lyj04981
Organism: Marilutibacter alkalisoli (Prokaryotes > Bacteria > other Gammaproteobacteria > Marilutibacter)
Projected from a reference pathway through KEGG orthologs, so not all of it need apply to this organism.
Class: Organismal Systems > Digestive system

Genes:
- FKV23_02765: 5-formyltetrahydrofolate cyclo-ligase [K01934; EC 6.3.3.2]
- FKV23_12380: dihydrofolate reductase [K00287; EC 1.5.1.3]
- FKV23_13460: serine hydroxymethyltransferase [K00600; EC 2.1.2.1]
- FKV23_12390: thymidylate synthase [K00560; EC 2.1.1.45]
- metH (FKV23_07465): methionine synthase [K00548; EC 2.1.1.13]
- FKV23_07470: 5-methyltetrahydrofolate--homocysteine methyltransferase [K00548; EC 2.1.1.13]
